Molybdopterin biosynthesis in Haemonchus contortus

Class: Cofactor biosynthesis. Proteins placed by automatic annotation (unreviewed entries).

Member: molybdopterin molybdotransferase (EC 2.10.1.1); molybdopterin adenylyltransferase (EC 2.7.7.75). Genes: A0A7I5ED55
  adenylyl-molybdopterin + molybdate = Mo-molybdopterin + AMP + H(+) [RHEA:35047]
  molybdopterin + ATP + H(+) = adenylyl-molybdopterin + diphosphate [RHEA:31331]
